A KEGG organism pathway
Organism: Pseudomonas alloputida (Prokaryotes > Bacteria > other Gammaproteobacteria > Pseudomonas)
Genes are placed on KEGG's reference pathway by orthology. The organism may not use every step.

Reaction sequence 1
(1) Acetyl-CoA + Oxaloacetate <=> Citrate. Citrate + CoA <=> Acetyl-CoA + H2O + Oxaloacetate (R00351, EC 2.3.3.1, 2.3.3.5). Catalysed by citrate synthase: gltA (LU682_009140); 2-methylcitrate synthase: prpC (LU682_019300).
(2) Citrate <=> Isocitrate. Citrate <=> cis-Aconitate + H2O (R01325, EC 4.2.1.3). Catalysed by aconitate hydratase: acnA (LU682_020390); aconitate hydratase 2 / 2-methylisocitrate dehydratase: acnB (LU682_019280). Then: Isocitrate <=> cis-Aconitate + H2O (R01900, EC 4.2.1.3). Catalysed by aconitate hydratase: acnA; aconitate hydratase 2 / 2-methylisocitrate dehydratase: acnB. Alternatively: Citrate <=> Isocitrate (R01324, EC 4.2.1.3). Catalysed by aconitate hydratase: acnA; aconitate hydratase 2 / 2-methylisocitrate dehydratase: acnB.
(3) Isocitrate => 2-Oxoglutarate. Isocitrate + NADP+ <=> Oxalosuccinate + NADPH + H+ (R01899, EC 1.1.1.42). Catalysed by isocitrate dehydrogenase: LU682_009980, icd (LU682_009985). Then: Oxalosuccinate <=> 2-Oxoglutarate + CO2 (R00268, EC 1.1.1.42). Catalysed by isocitrate dehydrogenase: LU682_009980, icd. Alternatively: Isocitrate + NADP+ <=> 2-Oxoglutarate + CO2 + NADPH + H+ (R00267, EC 1.1.1.42). Catalysed by isocitrate dehydrogenase: LU682_009980, icd.
(4) 2-Oxoglutarate + Enzyme N6-(lipoyl)lysine => [Dihydrolipoyllysine-residue succinyltransferase] S-succinyldihydrolipoyllysine. 2-Oxoglutarate + Thiamin diphosphate <=> 3-Carboxy-1-hydroxypropyl-ThPP + CO2 (R00621, EC 1.2.4.2). Catalysed by 2-oxoglutarate dehydrogenase E1 component: LU682_009165. Then: 3-Carboxy-1-hydroxypropyl-ThPP + Enzyme N6-(lipoyl)lysine <=> [Dihydrolipoyllysine-residue succinyltransferase] S-succinyldihydrolipoyllysine + Thiamin diphosphate (R03316, EC 1.2.4.2). Catalysed by 2-oxoglutarate dehydrogenase E1 component: LU682_009165. Alternatively: 2-Oxoglutarate + Enzyme N6-(lipoyl)lysine <=> [Dihydrolipoyllysine-residue succinyltransferase] S-succinyldihydrolipoyllysine + CO2 (R01700, EC 1.2.4.2). Catalysed by 2-oxoglutarate dehydrogenase E1 component: LU682_009165.
(5) [Dihydrolipoyllysine-residue succinyltransferase] S-succinyldihydrolipoyllysine <=> Succinyl-CoA + Enzyme N6-(dihydrolipoyl)lysine. Succinyl-CoA + Enzyme N6-(dihydrolipoyl)lysine <=> CoA + [Dihydrolipoyllysine-residue succinyltransferase] S-succinyldihydrolipoyllysine (R02570, EC 2.3.1.61). Catalysed by 2-oxoglutarate dehydrogenase E2 component (dihydrolipoamide succinyltransferase): odhB (LU682_009170).
(6) Enzyme N6-(dihydrolipoyl)lysine <=> Enzyme N6-(lipoyl)lysine. Enzyme N6-(dihydrolipoyl)lysine + NAD+ <=> Enzyme N6-(lipoyl)lysine + NADH + H+ (R07618, EC 1.8.1.4). Catalysed by dihydrolipoyl dehydrogenase: lpdA (LU682_007985), lpdA (LU682_009175), lpdA (LU682_029415).
(7) Succinyl-CoA <=> Succinate. ATP + Succinate + CoA <=> ADP + Orthophosphate + Succinyl-CoA (R00405, EC 6.2.1.5). Catalysed by succinyl-CoA synthetase alpha subunit: sucD (LU682_009185); succinyl-CoA synthetase beta subunit: sucC (LU682_009180). Alternatively: Succinyl-CoA + Acetate <=> Acetyl-CoA + Succinate (R10343, EC 2.8.3.18). Catalysed by succinyl-CoA:acetate CoA-transferase: LU682_000560.
(8) Succinate <=> Fumarate. Quinone + Succinate <=> Hydroquinone + Fumarate (R02164, EC 1.3.5.1). Catalysed by succinate dehydrogenase flavoprotein subunit: sdhA (LU682_009155); succinate dehydrogenase iron-sulfur subunit: LU682_009160; succinate dehydrogenase cytochrome b subunit: sdhC (LU682_009145); succinate dehydrogenase membrane anchor subunit: sdhD (LU682_009150).
(9) Fumarate <=> (S)-Malate. (S)-Malate <=> Fumarate + H2O (R01082, EC 4.2.1.2). Catalysed by fumarate hydratase, class I: LU682_004800; fumarate hydratase, class II: LU682_005040, LU682_022110.
(10) (S)-Malate => Oxaloacetate. (S)-Malate + NAD+ <=> Oxaloacetate + NADH + H+ (R00342, EC 1.1.1.37). Catalysed by malate dehydrogenase: LU682_003540. Alternatively: (S)-Malate + Quinone <=> Oxaloacetate + Hydroquinone (R00361, EC 1.1.5.4). Catalysed by malate dehydrogenase (quinone): mqo (LU682_004075), mqo (LU682_016020).

Reaction sequence 2
(1) Pyruvate + Thiamin diphosphate => 2-(alpha-Hydroxyethyl)thiamine diphosphate. Pyruvate + Thiamin diphosphate <=> 2-(alpha-Hydroxyethyl)thiamine diphosphate + CO2 (R00014, EC 1.2.4.1). Catalysed by pyruvate dehydrogenase E1 component: aceE (LU682_001625).
(2) 2-(alpha-Hydroxyethyl)thiamine diphosphate + Enzyme N6-(lipoyl)lysine <=> [Dihydrolipoyllysine-residue acetyltransferase] S-acetyldihydrolipoyllysine + Thiamin diphosphate (R03270, EC 1.2.4.1). Catalysed by pyruvate dehydrogenase E1 component: aceE.
(3) [Dihydrolipoyllysine-residue acetyltransferase] S-acetyldihydrolipoyllysine <=> Acetyl-CoA + Enzyme N6-(dihydrolipoyl)lysine. Acetyl-CoA + Enzyme N6-(dihydrolipoyl)lysine <=> CoA + [Dihydrolipoyllysine-residue acetyltransferase] S-acetyldihydrolipoyllysine (R02569, EC 2.3.1.12). Catalysed by pyruvate dehydrogenase E2 component (dihydrolipoyllysine-residue acetyltransferase): aceF (LU682_001620), LU682_002940.
  Alternative to steps 1-3: Pyruvate => Acetyl-CoA. Pyruvate + CoA + NAD+ <=> Acetyl-CoA + CO2 + NADH + H+ (R00209, EC 1.2.1.104). Catalysed by pyruvate dehydrogenase E1 component: aceE; dihydrolipoyl dehydrogenase: lpdA; pyruvate dehydrogenase E2 component (dihydrolipoyllysine-residue acetyltransferase): aceF, LU682_002940.
(4) Enzyme N6-(dihydrolipoyl)lysine <=> Enzyme N6-(lipoyl)lysine. Reaction R07618 (lpdA), as in step 6 of reaction sequence 1.

Further reactions
  Oxaloacetate => Phosphoenolpyruvate. ATP + Oxaloacetate <=> ADP + Phosphoenolpyruvate + CO2 (R00341, EC 4.1.1.49). Catalysed by phosphoenolpyruvate carboxykinase (ATP): LU682_001125.
  Pyruvate => Oxaloacetate. ATP + Pyruvate + HCO3- <=> ADP + Orthophosphate + Oxaloacetate (R00344, EC 6.4.1.1). Catalysed by pyruvate carboxylase subunit A: LU682_029320; pyruvate carboxylase subunit B: oadA (LU682_029315).

Compounds on the reference map, across all species
Pyruvate; Acetyl-CoA; 2-Oxoglutarate; Oxaloacetate; Succinate; Thiamin diphosphate; Phosphoenolpyruvate; Succinyl-CoA; Fumarate; (S)-Malate; Citrate; Isocitrate; cis-Aconitate; 2-(alpha-Hydroxyethyl)thiamine diphosphate; Oxalosuccinate; 3-Carboxy-1-hydroxypropyl-ThPP; Enzyme N6-(lipoyl)lysine; Enzyme N6-(dihydrolipoyl)lysine; [Dihydrolipoyllysine-residue succinyltransferase] S-succinyldihydrolipoyllysine; [Dihydrolipoyllysine-residue acetyltransferase] S-acetyldihydrolipoyllysine

This pathway is Citrate cycle (TCA cycle) - Pseudomonas alloputida.
KEGG pathway pald00020
Class: Metabolism > Carbohydrate metabolism

The citrate cycle (TCA cycle, Krebs cycle) is an important aerobic pathway for the final steps of the oxidation of carbohydrates and fatty acids. The cycle starts with acetyl-CoA, the activated form of acetate, derived from glycolysis and pyruvate oxidation for carbohydrates and from beta oxidation of fatty acids. The two-carbon acetyl group in acetyl-CoA is transferred to the four-carbon compound of oxaloacetate to form the six-carbon compound of citrate. In a series of reactions two carbons in citrate are oxidized to CO2 and the reaction pathway supplies NADH for use in the oxidative phosphorylation and other metabolic processes. The pathway also supplies important precursor metabolites including 2-oxoglutarate. At the end of the cycle the remaining four-carbon part is transformed back to oxaloacetate. According to the genome sequence data, many organisms seem to lack genes for the full cycle, but contain genes for specific segments.

Modules complete in this genome
  Citrate cycle, first carbon oxidation, oxaloacetate => 2-oxoglutarate (M00010)
  Citrate cycle, second carbon oxidation, 2-oxoglutarate => oxaloacetate (M00011)
  Gluconeogenesis, oxaloacetate => fructose-6P (M00003)
  Citrate cycle (TCA cycle, Krebs cycle) (M00009)
  Pyruvate oxidation, pyruvate => acetyl-CoA (M00307)
  Methylcitrate cycle (M00982)

Related pathways
  Glycolysis / Gluconeogenesis; Ascorbate and aldarate metabolism; Fatty acid biosynthesis; Fatty acid degradation; Oxidative phosphorylation; Arginine biosynthesis; Alanine, aspartate and glutamate metabolism; Valine, leucine and isoleucine degradation; Tyrosine metabolism; D-Amino acid metabolism; Glyoxylate and dicarboxylate metabolism
